Organism: Sesamum indicum
Source: PlantRegMap
Method: promoter scan with the factor's binding motif, no further support

Genes with the motif in their promoter (233):
LOC105155192, LOC105155393, LOC105155431, LOC105155587, LOC105155600, LOC105155654, LOC105155770, LOC105155824, LOC105155849, LOC105155952, LOC105155986, LOC105156005, LOC105156272, LOC105156317, LOC105156405, LOC105156505, LOC105156667, LOC105156669, LOC105156706, LOC105156825, LOC105156974, LOC105157090, LOC105157242, LOC105157335, LOC105157336,
LOC105157423, LOC105157473, LOC105157486, LOC105157574, LOC105157576, LOC105157770, LOC105157802, LOC105157898, LOC105157899, LOC105157912, LOC105158084, LOC105158152, LOC105158228, LOC105158229, LOC105158235, LOC105158242, LOC105158298, LOC105158312, LOC105158456, LOC105158653, LOC105158800, LOC105158894, LOC105159070, LOC105159192, LOC105159225,
LOC105159252, LOC105159781, LOC105159877, LOC105160040, LOC105160349, LOC105160370, LOC105160460, LOC105160542, LOC105160647, LOC105160725, LOC105160782, LOC105160822, LOC105160847, LOC105160903, LOC105160937, LOC105161035, LOC105161095, LOC105161102, LOC105161118, LOC105161675, LOC105161982, LOC105162019, LOC105162021, LOC105162026, LOC105162034,
LOC105162172, LOC105162217, LOC105162985, LOC105163134, LOC105163181, LOC105163228, LOC105163229, LOC105163318, LOC105163362, LOC105163580, LOC105163668, LOC105163847, LOC105163952, LOC105164126, LOC105164238, LOC105164277, LOC105164581, LOC105164622, LOC105164712, LOC105164725, LOC105164736, LOC105164852, LOC105164907, LOC105165237, LOC105165396,
LOC105165422, LOC105165744, LOC105165796, LOC105165890, LOC105166001, LOC105166099, LOC105166108, LOC105166293, LOC105166332, LOC105166448, LOC105166492, LOC105166495, LOC105166533, LOC105166749, LOC105166927, LOC105167171, LOC105167330, LOC105167492, LOC105167564, LOC105167608, LOC105167678, LOC105167923, LOC105168169, LOC105168400, LOC105168497,
LOC105168889, LOC105168913, LOC105169008, LOC105169021, LOC105169291, LOC105169312, LOC105169326, LOC105169526, LOC105169575, LOC105169578, LOC105169588, LOC105169592, LOC105169609, LOC105169706, LOC105169901, LOC105170226, LOC105170228, LOC105170237, LOC105170303, LOC105170535, LOC105170651, LOC105170764, LOC105170912, LOC105171033, LOC105171069,
LOC105171081, LOC105171123, LOC105171226, LOC105171328, LOC105171346, LOC105171429, LOC105171537, LOC105171583, LOC105171674, LOC105171704, LOC105172020, LOC105172060, LOC105172126, LOC105172131, LOC105172195, LOC105172319, LOC105172372, LOC105172520, LOC105172604, LOC105172651, LOC105172712, LOC105172781, LOC105172817, LOC105172862, LOC105172865,
LOC105172871, LOC105172950, LOC105173342, LOC105173582, LOC105173655, LOC105173836, LOC105174129, LOC105174172, LOC105174404, LOC105174429, LOC105174473, LOC105174533, LOC105174554, LOC105174732, LOC105174965, LOC105175281, LOC105175850, LOC105175895, LOC105175924, LOC105176077, LOC105176204, LOC105176518, LOC105176665, LOC105176712, LOC105176719,
LOC105176727, LOC105176750, LOC105176761, LOC105176832, LOC105176956, LOC105176981, LOC105177023, LOC105177172, LOC105177237, LOC105177441, LOC105177558, LOC105177870, LOC105177996, LOC105178206, LOC105178369, LOC105178620, LOC105178679, LOC105178788, LOC105178895, LOC105178988, LOC105179036, LOC105179093, LOC105179151, LOC105179303, LOC105179443,
LOC105179687, LOC105179826, LOC105180173, LOC105180315, LOC105180352, TRNAN-GUU, TRNAR-UCU, TRNAS-GCU

Regulon: LOC105175179 targets
